Citric Acid Cycle in Lactobacillus selangorensis DSM 13344
Subsystem of EMBL GEMs Lactobacillus selangorensis DSM 13344, a genome-scale metabolic model of Lactobacillus selangorensis DSM 13344. It holds 3 reactions and 2 genes.
The model file names no subsystems; reactions are grouped by the subsystem or pathway that their identifiers have in BiGG, VMH, KEGG or MetaCyc, so a group may be only a fragment of its pathway.

reaction | equation | compartment | EC | gene rule | PMID
Fumarase | Fumarate + H2O ⇌ L-Malate | cytosol | 4.2.1.2 | WP_057771055.1 | -
Malate dehydrogenase | L-Malate + NAD+ ⇌ H+ + NADH + Oxaloacetate | cytosol | 1.1.1.37 | WP_057768786.1 | -
Succinyl-CoA synthetase (ADP-forming) | ATP + CoA + Succinate ⇌ ADP + Phosphate + Succinyl-CoA | cytosol | 6.2.1.5 | - | -